Glycosphingolipid biosynthesis - globo and isoglobo series - Temnothorax americanus
KEGG pathway tame00603
Organism: Temnothorax americanus (Eukaryotes > Animals > Insects > Hymenoptera)
Derived from the reference map by orthology, which does not show that the pathway is active here.
Only part of this genome's gene assignments is listed here.
Class: Metabolism > Glycan biosynthesis and metabolism

Reactions
- Lactosylceramide => Globotriaosylceramide. UDP-D-galactose + Lactosylceramide <=> UDP + Globotriaosylceramide (R05960, EC 2.4.1.228). Catalysed by lactosylceramide 4-alpha-galactosyltransferase: 143894461.
- Galactosylgloboside => Globo-H. GDP-L-fucose + Galactosylgloboside <=> GDP + Globo-H (R05968, EC 2.4.1.69). Catalysed by galactoside 2-L-fucosyltransferase 1/2: 143899907.
- Globoside => IV4-alpha-Gal-Gb4Cer. UDP-D-galactose + Globoside <=> UDP + IV4-alpha-Gal-Gb4Cer (R11376, EC 2.4.1.228). Catalysed by lactosylceramide 4-alpha-galactosyltransferase: 143894461.
- NORint => NOR2 antigen. UDP-D-galactose + NORint <=> UDP + NOR2 antigen (R11377, EC 2.4.1.228). Catalysed by lactosylceramide 4-alpha-galactosyltransferase: 143894461.
